Menaquinone biosynthesis in Microbacterium sediminis

Class: Quinol/quinone metabolism. Proteins placed by automatic annotation (unreviewed entries).

Sub-pathway: menaquinol from 1,4-dihydroxy-2-naphthoate
Step 1 of 2: 1,4-dihydroxy-2-naphthoate polyprenyltransferase (EC 2.5.1.74). Genes: menA (A7J15_03215, A0A1B9ND88)
  an all-trans-polyprenyl diphosphate + 1,4-dihydroxy-2-naphthoate + H(+) = a 2-demethylmenaquinol + CO2 + diphosphate [RHEA:26478]
Step 2 of 2: demethylmenaquinone methyltransferase (EC 2.1.1.163). Genes: menG (A7J15_03180, A0A1B9ND76)
  a 2-demethylmenaquinol + S-adenosyl-L-methionine = a menaquinol + S-adenosyl-L-homocysteine + H(+) [RHEA:42640]

Not placed at a step:
Member: o-succinylbenzoate synthase (EC 4.2.1.113). Genes: menC (A7J15_03250, A0A1B9ND81)
  (1R,6R)-6-hydroxy-2-succinyl-cyclohexa-2,4-diene-1-carboxylate = 2-succinylbenzoate + H2O [RHEA:10196]
Member: 2-succinyl-5-enolpyruvyl-6-hydroxy-3-cyclohexene-1-carboxylic-acid synthase (EC 2.2.1.9). Genes: menD (A7J15_03200, A0A1B9ND70)
  isochorismate + 2-oxoglutarate + H(+) = 5-enolpyruvoyl-6-hydroxy-2-succinyl-cyclohex-3-ene-1-carboxylate + CO2 [RHEA:25593]
Member: 1,4-dihydroxy-2-naphthoyl-CoA synthase (EC 4.1.3.36). Genes: menB (A7J15_03230, A0A1B9ND87)
  2-succinylbenzoyl-CoA + H(+) = 1,4-dihydroxy-2-naphthoyl-CoA + H2O [RHEA:26562]
Other members. Genes: A7J15_00605 (A0A1B9NG62)
